Gut microbiome atlas model msp_2010: Glyoxylate and dicarboxylate metabolism
Organism: unclassified Anaeroplasmataceae (metagenomic species pangenome msp_2010)
5 reactions.
The model file names no subsystems; reactions are grouped by the subsystem or pathway that their identifiers have in BiGG, VMH, KEGG or MetaCyc, so a group may be only a fragment of its pathway.

- 2 H2O2 -> 2 H2O + O2 in the cytosol. hydrogen-peroxide:hydrogen-peroxide oxidoreductase (EC 1.11.1.6), no gene assigned.
- 4-Hydroxy-2-oxoglutarate -> Pyruvate + Glyoxalate in the cytosol. 4-Hydroxy-2-oxoglutarate glyoxylate-lyase (EC 4.1.3.16, 4.1.1.3, 4.1.2.14), no gene assigned.
- H2O + 2-Phosphoglycolate -> Phosphate + H+ + Glycolate in the cytosol. 2-Phosphoglycolate phosphohydrolase (EC 3.1.3.18), no gene assigned.
- NAD + 1,2-Ethanediol <-> NADH + H+ + Glycolaldehyde in the cytosol. Glycol:NAD+ oxidoreductase (EC 1.1.1.77), no gene assigned.
- 2-Oxoglutarate + L-Glutamine + 2 H+ + 2 Reducedferredoxin -> 2 L-Glutamate + 2 Oxidizedferredoxin in the cytosol. L-Glutamate:ferredoxin oxidoreductase (transaminating) (EC 1.4.7.1), no gene assigned.